A KEGG organism pathway
Organism: Sphingopyxis terrae subsp. terrae (Prokaryotes > Bacteria > Alphaproteobacteria > Sphingopyxis)
The steps and any description are KEGG's general ones. This genome's genes are matched to them by orthology.

## Reaction sequence 1
(1) D-Fructose 6-phosphate + D-Glyceraldehyde 3-phosphate <=> D-Erythrose 4-phosphate + D-Xylulose 5-phosphate (R01067, EC 2.2.1.1). Catalysed by transketolase: AOA14_15215.
(2) D-Erythrose 4-phosphate + D-Fructose 6-phosphate <=> Sedoheptulose 7-phosphate + D-Glyceraldehyde 3-phosphate. Sedoheptulose 7-phosphate + D-Glyceraldehyde 3-phosphate <=> D-Erythrose 4-phosphate + D-Fructose 6-phosphate (R08575, EC 2.2.1.2). Catalysed by transaldolase: AOA14_11425.
(3) Sedoheptulose 7-phosphate + D-Glyceraldehyde 3-phosphate <=> D-Ribose 5-phosphate + D-Xylulose 5-phosphate (R01641, EC 2.2.1.1). Catalysed by transketolase: AOA14_15215.
(4) D-Xylulose 5-phosphate <=> D-Ribulose 5-phosphate. D-Ribulose 5-phosphate <=> D-Xylulose 5-phosphate (R01529, EC 5.1.3.1). Catalysed by ribulose-phosphate 3-epimerase: AOA14_08985.
(5) D-Ribulose 5-phosphate <=> D-Ribose 5-phosphate. D-Ribose 5-phosphate <=> D-Ribulose 5-phosphate (R01056, EC 5.3.1.6). Catalysed by ribose 5-phosphate isomerase B: AOA14_14155.

## Reaction sequence 2 (genes listed for only part of it)
(1) beta-D-Glucose 6-phosphate => D-Glucono-1,5-lactone 6-phosphate. beta-D-Glucose 6-phosphate + NADP+ <=> D-Glucono-1,5-lactone 6-phosphate + NADPH + H+ (R02736, EC 1.1.1.363, 1.1.1.49). Catalysed by glucose-6-phosphate 1-dehydrogenase: AOA14_03505. Alternatively: beta-D-Glucose 6-phosphate + NAD+ <=> D-Glucono-1,5-lactone 6-phosphate + NADH + H+ (R10907, EC 1.1.1.363). Catalysed by glucose-6-phosphate 1-dehydrogenase: AOA14_03505.
(2) D-Glucono-1,5-lactone 6-phosphate => 6-Phospho-D-gluconate. Reaction R02035. No gene is listed for this step.
(3) 6-Phospho-D-gluconate => D-Ribulose 5-phosphate. Reaction R01528 or R10221. No gene is listed for this step.
(4) D-Ribulose 5-phosphate <=> D-Xylulose 5-phosphate. Reaction R01529 (AOA14_08985), as in step 4 of reaction sequence 1.
(5) From the product of step 3: D-Ribulose 5-phosphate <=> D-Ribose 5-phosphate. Reaction R01056 (AOA14_14155), as in step 5 of reaction sequence 1.
(6) D-Ribose 5-phosphate + D-Xylulose 5-phosphate <=> Sedoheptulose 7-phosphate + D-Glyceraldehyde 3-phosphate. Reaction R01641 (AOA14_15215), as in step 3 of reaction sequence 1.
(7) Sedoheptulose 7-phosphate + D-Glyceraldehyde 3-phosphate <=> D-Erythrose 4-phosphate + D-Fructose 6-phosphate. Reaction R08575 (AOA14_11425), as in step 2 of reaction sequence 1.
(8) D-Erythrose 4-phosphate + D-Xylulose 5-phosphate <=> D-Fructose 6-phosphate + D-Glyceraldehyde 3-phosphate. Reaction R01067 (AOA14_15215), as in step 1 of reaction sequence 1.
(9) D-Fructose 6-phosphate <=> alpha-D-Glucose 6-phosphate. alpha-D-Glucose 6-phosphate <=> D-Fructose 6-phosphate (R13199, EC 5.3.1.9). Catalysed by glucose-6-phosphate isomerase: AOA14_16590.
(10) alpha-D-Glucose 6-phosphate <=> beta-D-Glucose 6-phosphate (R02739, EC 5.3.1.9). Catalysed by glucose-6-phosphate isomerase: AOA14_16590.

## Reaction sequence 3 (genes listed for only part of it)
(1) beta-D-Glucose 6-phosphate => D-Glucono-1,5-lactone 6-phosphate. Reaction R02736 (AOA14_03505), as in step 1 of reaction sequence 2.
(2) D-Glucono-1,5-lactone 6-phosphate => 6-Phospho-D-gluconate. Reaction R02035. No gene is listed for this step.
(3) 6-Phospho-D-gluconate => 2-Dehydro-3-deoxy-6-phospho-D-gluconate. 6-Phospho-D-gluconate <=> 2-Dehydro-3-deoxy-6-phospho-D-gluconate + H2O (R02036, EC 4.2.1.12). Catalysed by phosphogluconate dehydratase: AOA14_03500.
(4) 2-Dehydro-3-deoxy-6-phospho-D-gluconate <=> D-Glyceraldehyde 3-phosphate + Pyruvate (R05605, EC 4.1.2.14). Catalysed by 2-dehydro-3-deoxyphosphogluconate aldolase / (4S)-4-hydroxy-2-oxoglutarate aldolase: AOA14_03495.

## Further reactions
D-Fructose 1,6-bisphosphate <=> D-Glyceraldehyde 3-phosphate. D-Fructose 1,6-bisphosphate <=> Glycerone phosphate + D-Glyceraldehyde 3-phosphate (R01068, EC 4.1.2.13). Catalysed by fructose-bisphosphate aldolase, class I: AOA14_15230.
D-Ribose 5-phosphate <=> 5-Phospho-alpha-D-ribose 1-diphosphate. ATP + D-Ribose 5-phosphate <=> AMP + 5-Phospho-alpha-D-ribose 1-diphosphate (R01049, EC 2.7.6.1). Catalysed by ribose-phosphate pyrophosphokinase: AOA14_07715.
2-Dehydro-3-deoxy-D-gluconate => 2-Dehydro-3-deoxy-6-phospho-D-gluconate. ATP + 2-Dehydro-3-deoxy-D-gluconate <=> ADP + 2-Dehydro-3-deoxy-6-phospho-D-gluconate (R01541, EC 2.7.1.45). Catalysed by 2-dehydro-3-deoxygluconokinase: AOA14_10785, AOA14_11305.
D-Fructose 1,6-bisphosphate => D-Fructose 6-phosphate. D-Fructose 1,6-bisphosphate + H2O <=> D-Fructose 6-phosphate + Orthophosphate (R00762, EC 3.1.3.11). Catalysed by fructose-1,6-bisphosphatase II / sedoheptulose-1,7-bisphosphatase: glpX (AOA14_08120).
alpha-D-Glucose 6-phosphate <=> beta-D-Fructose 6-phosphate (R02740, EC 5.3.1.9). Catalysed by glucose-6-phosphate isomerase: AOA14_16590.
D-Glucono-1,5-lactone => D-Gluconic acid. D-Glucono-1,5-lactone + H2O <=> D-Gluconic acid (R01519, EC 3.1.1.17). Catalysed by gluconolactonase: AOA14_05215, AOA14_11130.
D-Glucose => D-Glucono-1,5-lactone. D-Glucose + Ubiquinone <=> D-Glucono-1,5-lactone + Ubiquinol (R06620, EC 1.1.5.2). Catalysed by quinoprotein glucose dehydrogenase: AOA14_01675.

This pathway is Pentose phosphate pathway - Sphingopyxis terrae subsp. terrae.
KEGG pathway ster00030
Class: Metabolism > Carbohydrate metabolism

## Modules complete in this genome
PRPP biosynthesis, ribose-5P => PRPP (M00005)
Pentose phosphate pathway, non-oxidative phase, fructose-6P => ribose-5P (M00007)
